Arginine and proline metabolism in Bacteroides acidifaciens ERR2221211
Subsystem of AGORA2 Bacteroides acidifaciens ERR2221211, a genome-scale metabolic model of Bacteroides acidifaciens ERR2221211, version 2.01. It holds 15 reactions and 15 genes.

reaction | equation | compartment | EC | gene rule | PMID
5DOAN: 5-deoxyadenosine nuclosidase | 5-Deoxyadenosine + Water => 5-deoxyribose + Adenine | cytosol | - | - | -
ACGK: acetylglutamate kinase | N-acetyl-L-glutamate(2-) + ATP => N-acetyl-L-gamma-glutamyl phosphate(3-) + ADP | cytosol | 2.7.2.8 | ERR2221211.contigs.RAST.CDS.1177 | -
ACOCT: N-acetylornithine carbamoyltransferase | N(2)-acetyl-L-ornithine + Carbamoyl phosphate => N-Acetyl-L-citrulline + hydrogenphosphate | cytosol | 2.1.3.9 | ERR2221211.contigs.RAST.CDS.1042 | -
ACOTA: acetylornithine transaminase | N(2)-acetyl-L-ornithine + 2-Oxoglutarate <=> 2-acetamido-5-oxopentanoate + L-glutamate | cytosol | 2.6.1.11 | ERR2221211.contigs.RAST.CDS.4261 | -
GLU5K: glutamate 5-kinase | ATP + L-glutamate => ADP + L-Glutamate 5-phosphate | cytosol | 2.7.2.11 | ERR2221211.contigs.RAST.CDS.1045 | -
G5SDr: Glutamate-5-semialdehyde dehydrogenase, reversible | L-Glutamate 5-phosphate + proton + Nicotinamide adenine dinucleotide phosphate - reduced <=> L-Glutamate 5-semialdehyde + Nicotinamide adenine dinucleotide phosphate + hydrogenphosphate | cytosol | 1.2.1.41 | ERR2221211.contigs.RAST.CDS.1043 | -
ARGDC: arginine decarboxylase | L-arginine + proton => agmatinium(2+) + Carbon dioxide | cytosol | 4.1.1.19 | ERR2221211.contigs.RAST.CDS.1178 | -
AGMD: Agmantine deiminase | agmatinium(2+) + Water => N-Carbamoylputrescine + Ammonium | cytosol | 3.5.3.12 | ERR2221211.contigs.RAST.CDS.3007 | -
EHGLAT: L-Erythro-4-Hydroxyglutamate:2-Oxoglutarate Aminotransferase | 2-Oxoglutarate + erythro-4-hydroxy-L-glutamate(1-) => 4-hydroxy-2-oxoglutarate(2-) + L-glutamate | cytosol | 2.6.1.1 | ERR2221211.contigs.RAST.CDS.1220 or ERR2221211.contigs.RAST.CDS.296 or ERR2221211.contigs.RAST.CDS.910 or ERR2221211.contigs.RAST.CDS.3448 | -
DDPGA: 2-dehydro-3-deoxy-phosphogluconate aldolase | 4-hydroxy-2-oxoglutarate(2-) <=> glyoxylate + Pyruvate | cytosol | 4.1.2.14 | ERR2221211.contigs.RAST.CDS.858 and ERR2221211.contigs.RAST.CDS.858 | -
MTAN: methylthioadenosine nucleosidase | 5-Methylthioadenosine + Water => 5-Methylthio-D-ribose + Adenine | cytosol | 3.2.2.16 | ERR2221211.contigs.RAST.CDS.3893 and ERR2221211.contigs.RAST.CDS.3893 | -
P5CRyr: L-ProlineNADP+ 5-oxidoreductase | Nicotinamide adenine dinucleotide phosphate + L-proline <=> 1-Pyrroline-5-carboxylate + 2 proton + Nicotinamide adenine dinucleotide phosphate - reduced | cytosol | 1.5.1.2 | ERR2221211.contigs.RAST.CDS.4260 | -
PRO1x: L-ProlineNAD+ 5-Oxidoreductase | Nicotinamide adenine dinucleotide + L-proline => 1-Pyrroline-5-carboxylate + 2 proton + Nicotinamide adenine dinucleotide - reduced | cytosol | 1.5.1.2, 1.5.99.8 | ERR2221211.contigs.RAST.CDS.4260 | -
SPMDAT1: Spermidine acetyltransferase | Acetyl-CoA + Spermidine => N(1)-acetylspermidinium(2+) + Coenzyme A + proton | cytosol | 2.3.1.57 | ERR2221211.contigs.RAST.CDS.294 | -
SPMDAT2: Spermidine acetyltransferase (N8) | Acetyl-CoA + Spermidine => Coenzyme A + proton + N(8)-acetylspermidinium(2+) | cytosol | 2.3.1.57, 2.6.1.29 | ERR2221211.contigs.RAST.CDS.294 | -

Genes: ERR2221211.contigs.RAST.CDS.1177, ERR2221211.contigs.RAST.CDS.1042, ERR2221211.contigs.RAST.CDS.4261, ERR2221211.contigs.RAST.CDS.3007, ERR2221211.contigs.RAST.CDS.1178, ERR2221211.contigs.RAST.CDS.858, ERR2221211.contigs.RAST.CDS.1220, ERR2221211.contigs.RAST.CDS.296, ERR2221211.contigs.RAST.CDS.910, ERR2221211.contigs.RAST.CDS.3448, ERR2221211.contigs.RAST.CDS.1043, ERR2221211.contigs.RAST.CDS.1045, ERR2221211.contigs.RAST.CDS.3893, ERR2221211.contigs.RAST.CDS.4260, ERR2221211.contigs.RAST.CDS.294